A KEGG organism pathway
Organism: Pituophis catenifer annectens (San Diego gophersnake) (Eukaryotes > Animals > Reptiles > Squamata)
Derived from the reference map by orthology, which does not show that the pathway is active here.

Reaction sequence 1
Step 1: (6Z,9Z,12Z,15Z,18Z,21Z)-Tetracosahexaenoyl-CoA => (2E,6Z,9Z,12Z,15Z,18Z,21Z)-Tetracosaheptaenoyl-CoA. (6Z,9Z,12Z,15Z,18Z,21Z)-Tetracosahexaenoyl-CoA + Oxygen <=> (2E,6Z,9Z,12Z,15Z,18Z,21Z)-Tetracosaheptaenoyl-CoA + Hydrogen peroxide (R07934, EC 1.3.3.6). Catalysed by acyl-CoA oxidase: ACOX1 (139312616), ACOX3 (139320173).
Step 2: (2E,6Z,9Z,12Z,15Z,18Z,21Z)-Tetracosaheptaenoyl-CoA => (3R,6Z,9Z,12Z,15Z,18Z,21Z)-3-Hydroxytetracosahexaenoyl-CoA. (3R,6Z,9Z,12Z,15Z,18Z,21Z)-3-Hydroxytetracosahexaenoyl-CoA <=> (2E,6Z,9Z,12Z,15Z,18Z,21Z)-Tetracosaheptaenoyl-CoA + H2O (R07935, EC 4.2.1.119). Catalysed by (3R)-3-hydroxyacyl-CoA dehydrogenase / 3a,7a,12a-trihydroxy-5b-cholest-24-enoyl-CoA hydratase / enoyl-CoA hydratase 2: HSD17B4 (139311305).
Step 3: (3R,6Z,9Z,12Z,15Z,18Z,21Z)-3-Hydroxytetracosahexaenoyl-CoA => (6Z,9Z,12Z,15Z,18Z,21Z)-3-Oxotetracosahexaenoyl-CoA. (3R,6Z,9Z,12Z,15Z,18Z,21Z)-3-Hydroxytetracosahexaenoyl-CoA + NAD+ <=> (6Z,9Z,12Z,15Z,18Z,21Z)-3-Oxotetracosahexaenoyl-CoA + NADH + H+ (R07936, EC 1.1.1.-). Catalysed by (3R)-3-hydroxyacyl-CoA dehydrogenase / 3a,7a,12a-trihydroxy-5b-cholest-24-enoyl-CoA hydratase / enoyl-CoA hydratase 2: HSD17B4.
Step 4: (6Z,9Z,12Z,15Z,18Z,21Z)-3-Oxotetracosahexaenoyl-CoA => (4Z,7Z,10Z,13Z,16Z,19Z)-Docosahexaenoyl-CoA. (4Z,7Z,10Z,13Z,16Z,19Z)-Docosahexaenoyl-CoA + Acetyl-CoA <=> CoA + (6Z,9Z,12Z,15Z,18Z,21Z)-3-Oxotetracosahexaenoyl-CoA (R07937, EC 2.3.1.176). Catalysed by sterol carrier protein 2: SCP2 (139315225).
Step 5: New starting compound: (6Z,9Z,12Z,15Z,18Z)-Tetracosapentaenoyl-CoA => (2E,6Z,9Z,12Z,15Z,18Z)-Tetracosahexaenoyl-CoA. (6Z,9Z,12Z,15Z,18Z)-Tetracosapentaenoyl-CoA + Oxygen <=> (2E,6Z,9Z,12Z,15Z,18Z)-Tetracosahexaenoyl-CoA + Hydrogen peroxide (R07950, EC 1.3.3.6). Catalysed by acyl-CoA oxidase: ACOX1, ACOX3.
Step 6: (2E,6Z,9Z,12Z,15Z,18Z)-Tetracosahexaenoyl-CoA => (3R,6Z,9Z,12Z,15Z,18Z)-3-Hydroxytetracosapentaenoyl-CoA. (3R,6Z,9Z,12Z,15Z,18Z)-3-Hydroxytetracosapentaenoyl-CoA <=> (2E,6Z,9Z,12Z,15Z,18Z)-Tetracosahexaenoyl-CoA + H2O (R07951, EC 4.2.1.119). Catalysed by (3R)-3-hydroxyacyl-CoA dehydrogenase / 3a,7a,12a-trihydroxy-5b-cholest-24-enoyl-CoA hydratase / enoyl-CoA hydratase 2: HSD17B4.
Step 7: (3R,6Z,9Z,12Z,15Z,18Z)-3-Hydroxytetracosapentaenoyl-CoA => (6Z,9Z,12Z,15Z,18Z)-3-Oxotetracosapentaenoyl-CoA. (3R,6Z,9Z,12Z,15Z,18Z)-3-Hydroxytetracosapentaenoyl-CoA + NAD+ <=> (6Z,9Z,12Z,15Z,18Z)-3-Oxotetracosapentaenoyl-CoA + NADH + H+ (R07952, EC 1.1.1.-). Catalysed by (3R)-3-hydroxyacyl-CoA dehydrogenase / 3a,7a,12a-trihydroxy-5b-cholest-24-enoyl-CoA hydratase / enoyl-CoA hydratase 2: HSD17B4.
Step 8: (6Z,9Z,12Z,15Z,18Z)-3-Oxotetracosapentaenoyl-CoA => (4Z,7Z,10Z,13Z,16Z)-Docosapentaenoyl-CoA. (4Z,7Z,10Z,13Z,16Z)-Docosapentaenoyl-CoA + Acetyl-CoA <=> CoA + (6Z,9Z,12Z,15Z,18Z)-3-Oxotetracosapentaenoyl-CoA (R07953, EC 2.3.1.176). Catalysed by sterol carrier protein 2: SCP2.

Further reactions
- (4Z,7Z,10Z,13Z,16Z,19Z)-Docosahexaenoyl-CoA => (4Z,7Z,10Z,13Z,16Z,19Z)-Docosahexaenoic acid. (4Z,7Z,10Z,13Z,16Z,19Z)-Docosahexaenoyl-CoA + H2O <=> CoA + (4Z,7Z,10Z,13Z,16Z,19Z)-Docosahexaenoic acid (R08180, EC 3.1.2.2). Catalysed by acyl-coenzyme A thioesterase 1/2/4: 139307940, 139314213, 139314222.
- Palmitoyl-CoA => Hexadecanoic acid. Palmitoyl-CoA + H2O <=> CoA + Hexadecanoic acid (R01274, EC 3.1.2.2). Catalysed by acyl-coenzyme A thioesterase 1/2/4: 139307940, 139314213, 139314222; acyl-coenzyme A thioesterase 7: ACOT7 (139326199).
- Palmitoyl-CoA => 3-Oxostearoyl-CoA + CO2 + CoA. Malonyl-CoA + Palmitoyl-CoA <=> 3-Oxostearoyl-CoA + CoA + CO2 (R07758, EC 2.3.1.199). Catalysed by elongation of very long chain fatty acids protein 6: ELOVL6 (139320261).
- 3-Oxostearoyl-CoA + NADPH + H+ => NADP+ + 3-Hydroxyoctadecanoyl-CoA. 3-Oxostearoyl-CoA + NADPH + H+ <=> 3-Hydroxyoctadecanoyl-CoA + NADP+ (R07759, EC 1.1.1.330). Catalysed by 17beta-estradiol 17-dehydrogenase / very-long-chain 3-oxoacyl-CoA reductase: HSD17B12 (139307865).
- 3-Hydroxyoctadecanoyl-CoA => (2E)-Octadecenoyl-CoA. 3-Hydroxyoctadecanoyl-CoA <=> (2E)-Octadecenoyl-CoA + H2O (R07760, EC 4.2.1.134). Catalysed by very-long-chain (3R)-3-hydroxyacyl-CoA dehydratase: HACD4 (139311166), HACD3 (139324127), HACD2 (139327287).
- NADPH + H+ + (2E)-Octadecenoyl-CoA => Stearoyl-CoA. (2E)-Octadecenoyl-CoA + NADPH + H+ <=> Stearoyl-CoA + NADP+ (R07761, EC 1.3.1.93). Catalysed by very-long-chain enoyl-CoA reductase: TECR (139312541), 139315044.
- Stearoyl-CoA => Oleoyl-CoA. Stearoyl-CoA + 2 Ferrocytochrome b5 + Oxygen + 2 H+ <=> Oleoyl-CoA + 2 Ferricytochrome b5 + 2 H2O (R02222, EC 1.14.19.1). Catalysed by stearoyl-CoA desaturase (Delta-9 desaturase): SCD (139318336), SCD5 (139320360).
- Oleoyl-CoA => (9Z)-Octadecenoic acid. Oleoyl-CoA + H2O <=> CoA + (9Z)-Octadecenoic acid (R08176, EC 3.1.2.2). Catalysed by acyl-coenzyme A thioesterase 1/2/4: 139307940, 139314213, 139314222; acyl-coenzyme A thioesterase 7: ACOT7.
- Linoleoyl-CoA => gamma-Linolenoyl-CoA. Linoleoyl-CoA + 2 Ferrocytochrome b5 + Oxygen + 2 H+ <=> gamma-Linolenoyl-CoA + 2 Ferricytochrome b5 + 2 H2O (R03814, EC 1.14.19.3). Catalysed by acyl-CoA 6-desaturase (Delta-6 desaturase): 139327498.
- gamma-Linolenoyl-CoA => (6Z,9Z,12Z)-Octadecatrienoic acid. gamma-Linolenoyl-CoA + H2O <=> CoA + (6Z,9Z,12Z)-Octadecatrienoic acid (R08181, EC 3.1.2.2). Catalysed by acyl-coenzyme A thioesterase 1/2/4: 139307940, 139314213, 139314222; acyl-coenzyme A thioesterase 7: ACOT7.
- Linoleoyl-CoA => Linoleate. Linoleoyl-CoA + H2O <=> CoA + Linoleate (R08177, EC 3.1.2.2). Catalysed by acyl-coenzyme A thioesterase 1/2/4: 139307940, 139314213, 139314222; acyl-coenzyme A thioesterase 7: ACOT7.
- (9Z,12Z,15Z)-Octadecatrienoyl-CoA => (6Z,9Z,12Z,15Z)-Octadecatetraenoyl-CoA. (9Z,12Z,15Z)-Octadecatrienoyl-CoA + 2 Ferrocytochrome b5 + Oxygen + 2 H+ <=> (6Z,9Z,12Z,15Z)-Octadecatetraenoyl-CoA + 2 Ferricytochrome b5 + 2 H2O (R07933, EC 1.14.19.3). Catalysed by acyl-CoA 6-desaturase (Delta-6 desaturase): 139327498.
- (9Z,12Z,15Z)-Octadecatrienoyl-CoA => (9Z,12Z,15Z)-Octadecatrienoic acid. (9Z,12Z,15Z)-Octadecatrienoyl-CoA + H2O <=> CoA + (9Z,12Z,15Z)-Octadecatrienoic acid (R08178, EC 3.1.2.2). Catalysed by acyl-coenzyme A thioesterase 1/2/4: 139307940, 139314213, 139314222; acyl-coenzyme A thioesterase 7: ACOT7.
- Oleoyl-CoA => (6Z,9Z)-Octadecadienoyl-CoA. Oleoyl-CoA + 2 Ferrocytochrome b5 + Oxygen + 2 H+ <=> (6Z,9Z)-Octadecadienoyl-CoA + 2 Ferricytochrome b5 + 2 H2O (R12167, EC 1.14.19.3). Catalysed by acyl-CoA 6-desaturase (Delta-6 desaturase): 139327498.
- Stearoyl-CoA => Octadecanoic acid. Stearoyl-CoA + H2O <=> CoA + Octadecanoic acid (R08174, EC 3.1.2.2). Catalysed by acyl-coenzyme A thioesterase 1/2/4: 139307940, 139314213, 139314222; acyl-coenzyme A thioesterase 7: ACOT7.
- Eicosanoyl-CoA => Icosanoic acid. Eicosanoyl-CoA + H2O <=> CoA + Icosanoic acid (R08175, EC 3.1.2.2). Catalysed by acyl-coenzyme A thioesterase 1/2/4: 139307940, 139314213, 139314222.
- (9Z,12Z,15Z,18Z,21Z)-Tetracosapentaenoyl-CoA => (6Z,9Z,12Z,15Z,18Z,21Z)-Tetracosahexaenoyl-CoA. (9Z,12Z,15Z,18Z,21Z)-Tetracosapentaenoyl-CoA + 2 Ferrocytochrome b5 + Oxygen + 2 H+ <=> (6Z,9Z,12Z,15Z,18Z,21Z)-Tetracosahexaenoyl-CoA + 2 Ferricytochrome b5 + 2 H2O (R11110, EC 1.14.19.3). Catalysed by acyl-CoA 6-desaturase (Delta-6 desaturase): 139327498.
- (9Z,12Z,15Z,18Z)-Tetracosatetraenoyl-CoA => (6Z,9Z,12Z,15Z,18Z)-Tetracosapentaenoyl-CoA. (9Z,12Z,15Z,18Z)-Tetracosatetraenoyl-CoA + 2 Ferrocytochrome b5 + Oxygen + 2 H+ <=> (6Z,9Z,12Z,15Z,18Z)-Tetracosapentaenoyl-CoA + 2 Ferricytochrome b5 + 2 H2O (R11111, EC 1.14.19.3). Catalysed by acyl-CoA 6-desaturase (Delta-6 desaturase): 139327498.
- Icosenoyl-CoA => (8Z,11Z)-Icosadienoyl-CoA. Icosenoyl-CoA + 2 Ferrocytochrome b5 + Oxygen + 2 H+ <=> (8Z,11Z)-Icosadienoyl-CoA + 2 Ferricytochrome b5 + 2 H2O (R12168, EC 1.14.19.3). Catalysed by acyl-CoA 6-desaturase (Delta-6 desaturase): 139327498.
- (11Z,14Z,17Z)-Icosatrienoyl-CoA => (8Z,11Z,14Z,17Z)-Icosatetraenoyl-CoA. (11Z,14Z,17Z)-Icosatrienoyl-CoA + 2 Ferrocytochrome b5 + Oxygen + 2 H+ <=> (8Z,11Z,14Z,17Z)-Icosatetraenoyl-CoA + 2 Ferricytochrome b5 + 2 H2O (R12170, EC 1.14.19.3). Catalysed by acyl-CoA 6-desaturase (Delta-6 desaturase): 139327498.
- (5Z,8Z,11Z,14Z,17Z)-Icosapentaenoyl-CoA => (5Z,8Z,11Z,14Z,17Z)-Icosapentaenoic acid. (5Z,8Z,11Z,14Z,17Z)-Icosapentaenoyl-CoA + H2O <=> CoA + (5Z,8Z,11Z,14Z,17Z)-Icosapentaenoic acid (R08179, EC 3.1.2.2). Catalysed by acyl-coenzyme A thioesterase 1/2/4: 139307940, 139314213, 139314222.
- (11Z,14Z)-Icosadienoyl-CoA => 8,11,14-Eicosatrienoyl-CoA. (11Z,14Z)-Icosadienoyl-CoA + 2 Ferrocytochrome b5 + Oxygen + 2 H+ <=> 8,11,14-Eicosatrienoyl-CoA + 2 Ferricytochrome b5 + 2 H2O (R12171, EC 1.14.19.3). Catalysed by acyl-CoA 6-desaturase (Delta-6 desaturase): 139327498.
- 8,11,14-Eicosatrienoyl-CoA => Dihomo-gamma-linolenate. 8,11,14-Eicosatrienoyl-CoA + H2O <=> CoA + Dihomo-gamma-linolenate (R08182, EC 3.1.2.2). Catalysed by acyl-coenzyme A thioesterase 1/2/4: 139307940, 139314213, 139314222.
- Arachidonyl-CoA => Arachidonate. Arachidonyl-CoA + H2O <=> CoA + Arachidonate (R08183, EC 3.1.2.2). Catalysed by acyl-coenzyme A thioesterase 1/2/4: 139307940, 139314213, 139314222.
- Palmitoyl-CoA => Sapienoyl-CoA. Palmitoyl-CoA + 2 Ferrocytochrome b5 + Oxygen + 2 H+ <=> Sapienoyl-CoA + 2 Ferricytochrome b5 + 2 H2O (R12172, EC 1.14.19.3). Catalysed by acyl-CoA 6-desaturase (Delta-6 desaturase): 139327498.
- Palmitoyl-CoA => Palmitoleoyl-CoA. Palmitoyl-CoA + 2 Ferrocytochrome b5 + Oxygen + 2 H+ <=> Palmitoleoyl-CoA + 2 Ferricytochrome b5 + 2 H2O (R12173, EC 1.14.19.1). Catalysed by stearoyl-CoA desaturase (Delta-9 desaturase): SCD, SCD5.

Other genes on the map
- BAAT (139308234): bile acid-CoA:amino acid N-acyltransferase [K00659; EC 2.3.1.65, 3.1.2.27, 3.1.2.2]
- ELOVL2 (139315976): elongation of very long chain fatty acids protein 2 [K10205; EC 2.3.1.199]
- ELOVL5 (139325081): elongation of very long chain fatty acids protein 5 [K10244; EC 2.3.1.199]
- ELOVL1 (139315277): elongation of very long chain fatty acids protein 1 [K10247; EC 2.3.1.199]
- ELOVL4 (139324643): elongation of very long chain fatty acids protein 4 [K10249; EC 2.3.1.199]
- ELOVL7 (139311438): elongation of very long chain fatty acids protein 7 [K10250; EC 2.3.1.199]

The pathway described above: Biosynthesis of unsaturated fatty acids - Pituophis catenifer annectens (San Diego gophersnake)
KEGG pathway pcae01040
Class: Metabolism > Lipid metabolism

Modules complete in this genome
- Fatty acid elongation in endoplasmic reticulum (M00415)
- beta-Oxidation, peroxisome, VLCFA (M00861)
